TCA cycle in Oceanibulbus indolifex HEL 45
Subsystem of EMBL GEMs Oceanibulbus indolifex HEL 45, a genome-scale metabolic model of Oceanibulbus indolifex HEL 45. It holds 4 reactions and 4 genes.
The model file names no subsystems; reactions are grouped by the subsystem or pathway that their identifiers have in BiGG, VMH, KEGG or MetaCyc, so a group may be only a fragment of its pathway.

reaction | equation | compartment | EC | gene rule | PMID
FRD5 | Fumarate + Menaquinol 6 → Succinate + Menaquinone 6 | cytosol | 1.3.99.1 | - | -
Pyruvate carboxylase | ATP + Bicarbonate + Pyruvate → ADP + H+ + Oxaloacetate + Phosphate | cytosol | 6.4.1.1 | WP_007118499.1 or WP_007119405.1 | -
Pyruvate dehydrogenase (dihydrolipoamide dehydrogenase) reversible | NAD+ + Dihydrolipoamide → H+ + NADH + Lipoamide | cytosol | 1.8.1.4 | WP_007117584.1 | -
Oxoglutarate dehydrogenase (lipoamide) | 2-Oxoglutarate + H+ + Lipoamide ⇌ CO2 + S Succinyldihydrolipoamide | cytosol | 1.2.4.2 | WP_007117578.1 | -